Reactions with no subsystem in Microchloropsis gaditana (part 3 of 8)
Subsystem of 16bestgem Nannochloropsis gaditana, a genome-scale metabolic model of Microchloropsis gaditana. It holds 1110 reactions and 2412 genes.

269. cathepsin b (3.4.22.1-RXN)
   a protein + H2O → 2 a peptide + 2 H+  (cytosol)
   Genes: (Naga_100047g31) or (Naga_100022g13) or (Naga_100005g77) or (Naga_100005g81) or (Naga_100049g37)

270. 3.4.21.92-RXN (3.4.22.15-RXN)
   a protein + H2O → 2 a peptide + 2 H+  (cytosol)
   Genes: (Naga_100133g6) or (Naga_100270g8) or (Naga_100005g77) or (Naga_100022g13) or (Naga_100005g81) or (Naga_100049g37) or (Naga_100402g1) or (Naga_100288g3) or (Naga_100039g23)

271. 3.4.21.92-RXN (3.4.22.16-RXN)
   H2O + a protein → 2 a peptide + 2 H+  (cytosol)
   Genes: (Naga_101452g1 and Naga_101514g1) or (Naga_100005g77) or (Naga_100022g13) or (Naga_100005g81) or (Naga_100049g37) or (Naga_100270g8)

272. 3.4.21.92-RXN (3.4.22.27-RXN)
   H2O + a protein → 2 a peptide + 2 H+  (cytosol)
   Genes: Naga_100049g37

273. 3.4.21.92-RXN (3.4.22.34-RXN)
   H2O + a protein → 2 a peptide + 2 H+  (cytosol)
   Genes: (Naga_100010g15) or (Naga_100001g203)

274. 3.4.21.92-RXN (3.4.22.38-RXN)
   a protein + H2O → 2 a peptide + 2 H+  (cytosol)
   Genes: Naga_100049g37

275. 3.4.21.92-RXN (3.4.22.41-RXN)
   a protein + H2O → 2 a peptide + 2 H+  (cytosol)
   Genes: (Naga_100402g1) or (Naga_100005g81)

276. 3.4.21.92-RXN (3.4.22.42-RXN)
   H2O + a protein → 2 a peptide + 2 H+  (cytosol)
   Genes: Naga_100402g1

277. 3.4.21.92-RXN (3.4.23.1-RXN)
   H2O + a protein → 2 a peptide + 2 H+  (cytosol)
   Genes: (Naga_100030g9) or (Naga_100550g3) or (Naga_100024g9)

278. 3.4.21.92-RXN (3.4.23.25-RXN)
   H2O + a protein → 2 a peptide + 2 H+  (cytosol)
   Genes: (Naga_100011g25) or (Naga_100195g7 and Naga_100195g4) or (Naga_100195g7 and Naga_100011g25 and Naga_100195g4)

279. 3.4.21.92-RXN (3.4.23.34-RXN)
   a protein + H2O → 2 a peptide + 2 H+  (cytosol)
   Genes: (Naga_100011g25) or (Naga_100138g2) or (Naga_100195g7 and Naga_100195g4) or (Naga_100195g7 and Naga_100011g25 and Naga_100195g4)

280. 3.4.21.92-RXN (3.4.23.40-RXN)
   a protein + H2O → 2 a peptide + 2 H+  (cytosol)
   Genes: Naga_100001g8

281. 3.4.21.92-RXN (3.4.23.5-RXN)
   H2O + a protein → 2 a peptide + 2 H+  (cytosol)
   Genes: (Naga_100011g25) or (Naga_100138g2) or (Naga_100195g7 and Naga_100195g4) or (Naga_100195g7 and Naga_100011g25 and Naga_100195g4) or (Naga_100550g3) or (Naga_100024g9) or (Naga_100001g8)

282. 3.4.21.92-RXN (3.4.24.15-RXN)
   H2O + a protein → 2 a peptide + 2 H+  (cytosol)
   Genes: (Naga_100807g1) or (Naga_100012g89)

283. 3.4.21.92-RXN (3.4.24.37-RXN)
   H2O + a protein → 2 a peptide + 2 H+  (cytosol)
   Genes: (Naga_100807g1) or (Naga_100012g89)

284. 3.4.21.92-RXN (3.4.24.40-RXN)
   H2O + a protein → 2 a peptide + 2 H+  (cytosol)
   Genes: Naga_100153g8

285. n-arginine dibasic convertase (3.4.24.61-RXN)
   H2O + a protein → 2 a peptide + 2 H+  (cytosol)
   Genes: Naga_100277g7

286. proteasome alpha5 isoform a (3.4.25.1-RXN)
   H2O + a protein → 2 a peptide + 2 H+  (cytosol)
   Genes: (Naga_100086g7) or (Naga_100027g40 and Naga_100067g28) or (Naga_100809g1) or (Naga_100001g34) or (Naga_100043g25) or (Naga_100473g5) or (Naga_100014g43) or (Naga_100300g2) or (Naga_100186g6) or (Naga_100003g63) or (Naga_100908g1 and Naga_100851g1 and Naga_101991g1) or (Naga_100873g2) or (Naga_100152g1) or (Naga_100023g26) or (Naga_100063g4) or (Naga_100472g2) or (Naga_100409g5) or (Naga_100017g22) or (Naga_100023g30) or (Naga_100792g3) or (Naga_100006g59) or (Naga_100861g2) or (Naga_100908g1 and Naga_101991g1) or (Naga_100012g53) or (Naga_100851g1) or (Naga_100026g35) or (Naga_100075g24) or (Naga_100025g30) or (Naga_100100g19) or (Naga_100041g1) or (Naga_100005g55) or (Naga_100011g23) or (Naga_100676g1) or (Naga_100788g1)

287. 3.6.4.7-RXN
   a protein [cytosol] + ATP [cytosol] + H2O [cytosol] → a protein [extracellular] + ADP [cytosol] + phosphate [cytosol] + H+ [cytosol]
   Genes: (Naga_100043g32 and Naga_100194g4) or (Naga_100043g32) or (Naga_100194g4)

288. ATP phosphohydrolase (protein-secreting) (3.6.4.8-RXN)
   ATP + H2O + a protein → ADP + phosphate + H+ + an unfolded protein  (cytosol)
   Genes: (Naga_100007g30) or (Naga_100061g24) or (Naga_100116g4) or (Naga_100104g13) or (Naga_100011g23) or (Naga_100003g61)

289. chaperonin (RXN0-1061)
   an unfolded protein + ATP + H2O → a protein + ADP + phosphate + H+  (cytosol)
   Genes: (dnaK [Naga_1Chloroplast8] and Naga_100001g41) or (Naga_100014g40 and Naga_100122g10) or (Naga_100102g2) or (Naga_100122g11) or (Naga_100004g110) or (Naga_100003g177) or (Naga_100011g70) or (Naga_100995g1) or (Naga_100472g5) or (Naga_100453g5) or (Naga_100015g31) or (Naga_100008g57) or (Naga_100006g89) or (Naga_100036g29)

290. L-arginyl-tRNA:protein arginyltransferase (ARGINYLTRANSFERASE-RXN)
   an L-arginyl-[tRNAArg] + a protein → a tRNAArg + an N-terminal arginyl-[protein]  (cytosol)
   Genes: Naga_100523g2

291. ATP-dependent HslV-HslU proteinase (RXN-11136)
   a protein + ATP + H2O → 2 a peptide + ADP + phosphate  (cytosol)
   Genes: Naga_100013g85

292. 3.4.21.92-RXN (RXN-11694)
   H2O + a protein → 2 a peptide + 2 H+  (cytosol)
   Genes: Naga_100955g1

293. RXN-20761
   a protein [cytosol] + H2O [cytosol] + ATP [cytosol] → a protein [extracellular] + phosphate [cytosol] + ADP [cytosol] + H+ [cytosol]
   Genes: (Naga_100082g18) or (Naga_100088g11) or (Naga_100020g12)

294. ATP-dependent metalloprotease (RXN0-3221)
   a protein + H2O → 2 a peptide + 2 H+  (cytosol)
   Genes: (Naga_100807g1) or (Naga_100003g173) or (Naga_100277g7) or (Naga_100015g28) or (ftsH [Naga_1Chloroplast7]) or (Naga_100409g4) or (Naga_100010g62) or (Naga_100112g9)

295. 3.4.11.2-RXN (RXN0-5195)
   a protein + H2O → 2 a peptide + 2 H+  (cytosol)
   Genes: (Naga_100579g1) or (Naga_101780g1) or (Naga_100345g1)

296. acyl-[acyl-carrier-protein] synthetase  (n-C16:0) (RXN-13267)
   palmitate + a soluble [acyl-carrier protein] + ATP → a palmitoyl-[acp] + AMP + diphosphate  (cytosol)
   Genes: (Naga_100047g8 and Naga_101051g1) or (Naga_101051g1) or (Naga_100047g8)

297. dnase domain containing 3 (3.1.21.1-RXN)
   a double stranded DNA + H2O → a 5'-phosphooligonucleotide  (cytosol)
   Genes: Naga_100130g3

298. holliday junction resolvase (3.1.22.4-RXN)
   DNA combined with exogenous DNA to form a recombinational junction + H2O → resolution of recombinational junction formation of two intact strands  (cytosol)
   Genes: (Naga_100136g17) or (Naga_101096g3) or (Naga_100044g31) or (Naga_100016g34) or (Naga_100010g27) or (Naga_100027g49) or (Naga_100025g67)

299. 3 tRNase (3.1.26.11-RXN)
   a tRNA precursor + H2O → mature tRNA + a single-stranded oligoribonucleotide  (cytosol)
   Genes: (Naga_100071g11) or (Naga_100381g5) or (Naga_100006g39) or (Naga_100015g4) or (Naga_100009g31)

300. RNase E (3.1.26.12-RXN)
   RNase E degradation substrate mRNA + H2O → an mRNA fragment  (cytosol)
   Genes: (Naga_100014g10) or (Naga_101157g2)

301. RNase III (3.1.26.3-RXN)
   RNase III mRNA processing substrate + 2 H2O → 2 an mRNA fragment + RNase III processing product mRNA  (cytosol)
   Genes: (Naga_100001g9) or (Naga_100013g78)

302. Ribonuclease H2, subunit C (3.1.26.4-RXN)
   a RNA-DNA hybrid + H2O → DNA + a nucleoside 5'-monophosphate  (cytosol)
   Genes: (Naga_100074g12) or (Naga_100040g36) or (Naga_100036g13) or (Naga_100036g43 and Naga_100484g4) or (Naga_100029g21) or (Naga_100148g13) or (Naga_100345g1) or (Naga_100025g22) or (Naga_100123g16)

303. (9S,10S)-10-hydroxy-9-(phosphonooxy)octadecanoate phosphohydrolase (3.1.3.76-RXN)
   (9S,10S)-10-hydroxy-9-(phosphooxy) octadecanoate + H2O → (9S,10S)-9,10-dihydroxyoctadecanoate + phosphate  (cytosol)
   Genes: (Naga_101000g2 and Naga_100598g1) or (Naga_100510g6)

304. 5-(Methylthio)-2,3-dioxopentyl-phosphate phosphohydrolase (3.1.3.77-RXN)
   5-(methylsulfanyl)-2,3-dioxopentyl 1-phosphate + H2O → H+ + 1,2-dihydroxy-5-(methylsulfanyl)pent-1-en-3-one + phosphate  (cytosol)
   Genes: Naga_100401g1

305. Staphylococcus aureus nuclease (3.1.31.1-RXN)
   a generic polynucleotide substrate + H2O → a 3' phosphooligonucleotide RNA + a nucleoside 3'-monophosphate  (cytosol)
   Genes: (Naga_100016g75) or (Naga_100006g13)

306. Adenosine 3',5'-phosphate 5'-nucleotidohydrolase (3.1.4.17-RXN)
   a nucleoside cyclic 3',5'-monophosphate + H2O → a nucleoside 5'-monophosphate + H+  (cytosol)
   Genes: Naga_100050g6

307. 2',3'-cyclic AMP phosphodiesterase (3.1.4.37-RXN)
   a ribonucleoside 2',3'-cyclic phosphate + H2O → a ribonucleoside 2'-phosphate + H+  (cytosol)
   Genes: Naga_100285g1

308. 1-alkyl-sn-glycero-3-phosphoethanolamine ethanolaminehydrolase (3.1.4.39-RXN)
   a 1-alkyl-2-lyso-sn-glycero-3-phosphoethanolamine + H2O → ethanolamine + a 1-alkyl-sn-glycerol 3-phosphate + H+  (cytosol)
   Genes: Naga_100002g133

309. N-acetyl-D-galactosamine-4-sulfate 4-sulfohydrolase (3.1.6.12-RXN)
   H2O + a [chondroitin-sulfate] containing 4-O-sulfo-N-acetylgalactosamine → a [chondroitin] containing N-acetyl-galactosamine + sulfate + H+  (cytosol)
   Genes: Naga_100111g14 and Naga_100025g19

310. iduronate-2-sulfatase (3.1.6.13-RXN)
   a [heparan-sulfate]-containing 2-O-sulfo-α-L-iduronate + H2O → a [heparosan]-containing α-L-iduronate + sulfate + H+  (cytosol)
   Genes: (Naga_100017g14) or (Naga_100120g18)

311. 1,6-alpha-D-mannan mannanohydrolase (3.2.1.101-RXN)
   an unbranched α-(1,6)-D-mannan + H2O → 2 a 1,6-α-D-mannosyloligosaccharide  (cytosol)
   Genes: Naga_100015g4

312. 1,6-alpha-D-glucan 6-glucanohydrolase (3.2.1.11-RXN)
   a dextran + H2O → a dextran fragment  (cytosol)
   Genes: Naga_100012g38

313. Rex (3.2.1.156-RXN)
   oligosaccharide with β-D-xylopyranosyl-(1->4)-β-D-xylopyranosyl-(1->4)-β-D-xylopyranose at the reducing end + H2O → β-D-xylopyranose + oligosaccharide with β-D-xylopyranosyl-(1->4)-α-D-xylopyranose at the reducing end  (cytosol)
   Genes: (Naga_100009g111) or (Naga_100369g4) or (Naga_100021g14)

314. Neuraminidase (3.2.1.18-RXN)
   a sialyloligosaccharide + H2O → an oligosaccharide + N-acetylneuraminate  (cytosol)
   Genes: (Naga_100889g4) or (Naga_100045g1)

315. Acetyl-CoA:N-acetylneuraminate 7-O-acetyltransferase (2.3.1.45-RXN)
   N-acetylneuraminate + acetyl-CoA → N-acetyl-7-O-acetylneuraminate + CoA  (cytosol)
   Genes: (Naga_100148g6) or (Naga_100205g11)

316. Acetyl-CoA:N-acetylneuraminate 9-O-acetyltransferase (RXN-7864)
   N-acetylneuraminate + acetyl-CoA → N-acetyl-9-O-acetylneuraminate + CoA  (cytosol)
   Genes: (Naga_100205g11) or (Naga_100148g6)

317. N-Acetyl-9-O-acetylneuraminate 9-O-acetylhydrolase (RXN-13182)
   N-acetyl-9-O-acetylneuraminate + H2O → N-acetylneuraminate + H+ + acetate  (cytosol)
   Genes: (Naga_100875g2) or (Naga_100717g1 and Naga_100929g1) or (Naga_100033g10)

318. 3.2.1.23-RXN
   a β-D-galactoside + H2O → a non galactosylated galactose acceptor + Galactose  (cytosol)
   Genes: (Naga_100004g166) or (Naga_100168g6) or (Naga_100069g10)

319. D-Galactose:oxygen 6-oxidoreductase (GALACTOSE-OXIDASE-RXN)
   Galactose + dioxygen → D-galacto-hexodialdose + hydrogen peroxide  (cytosol)
   Genes: (Naga_101555g2) or (Naga_100520g2) or (Naga_101780g1)

320. RXN-14409
   aldehydo-D-galactose ⇌ Galactose  (cytosol)

321. 3.2.1.35-RXN
   hyaluronan + H2O → hyaluronate  (cytosol)
   Genes: Naga_100358g2

322. alpha-l-rhamnosidase (3.2.1.40-RXN)
   an α L-rhamnoside + H2O → β-L-rhamnopyranose + a non rhamnosylated rhamnosyl acceptor  (cytosol)
   Genes: (Naga_100232g7) or (Naga_100136g2)

323. alpha-galactosidase (3.2.1.47-RXN)
   a globotriosylceramide + H2O → a lactosylceramide + Galactose  (cytosol)
   Genes: (Naga_100093g14) or (Naga_100003g150)

324. 1,3-(1,3,1,4)-beta-D-glucan 3(4)-glucanohydrolase (3.2.1.6-RXN)
   a β-D-glucan with a C3-substituted glucose + H2O → 2 a β-D glucan  (cytosol)
   Genes: Naga_100042g33

325. N,N'-diacetylchitobiosyl beta-N-acetylglucosaminidase (3.2.1.96-RXN)
   a glycopeptide-D-mannosyl-N4-(N-acetyl-D-glucosaminyl)2-asparagine + H2O → N-acetyl-D-glucosamine-asparagine + a glycopeptide-D-mannosyl-N4-N-acetyl-D-glucosamine  (cytosol)
   Genes: predicted_gene_533188_vs_CM002471.1

326. D-galactosyl-3-(N-acetyl-alpha-D-galactosaminyl)-L-serine mucinaminohydrolase (3.2.1.97-RXN)
   core 1 + H2O → β-D-galactosyl-(1→3)-N-acetyl-D-galactosamine + a [protein]-(L-serine/L-threonine)  (cytosol)
   Genes: Naga_100889g4 and Naga_100037g20

327. protein serine threonine kinase (PROTEIN-KINASE-RXN)
   ATP + a [protein]-(L-serine/L-threonine) → ADP + a [protein] (L-serine/L-threonine) phosphate + H+  (cytosol)
   Genes: (Naga_100093g6) or (Naga_100040g47) or (Naga_100073g18 and Naga_100240g6 and Naga_100066g8) or (Naga_100659g1) or (Naga_100026g56) or (Naga_100743g2) or (Naga_100098g18) or (Naga_100047g32) or (Naga_100221g3) or (Naga_100012g20) or (Naga_100060g23) or (Naga_100009g7) or (Naga_100036g24) or (Naga_100012g19) or (Naga_100373g11) or (Naga_100122g5) or (Naga_101095g1) or (Naga_100031g17) or (Naga_100133g12) or (Naga_100154g14) or (Naga_100010g63) or (Naga_100102g11) or (Naga_100431g1) or (Naga_100026g23) or (Naga_100001g6) or (Naga_100134g5) or (Naga_100076g14) or (Naga_101852g1) or (Naga_100686g1) or (Naga_100037g16) or (Naga_100970g2) or (Naga_100274g3) or (Naga_100260g8) or (Naga_102359g1) or (Naga_100001g112) or (Naga_100049g18) or (Naga_100237g1) or (Naga_100319g9)

328. protein phosphatase (3.1.3.16-RXN)
   a [protein] (L-serine/L-threonine) phosphate + H2O → a [protein]-(L-serine/L-threonine) + phosphate  (cytosol)
   Genes: (Naga_100174g11) or (Naga_101082g1) or (Naga_100042g46) or (Naga_100118g3) or (Naga_100014g70) or (Naga_100029g33) or (Naga_101019g1 and Naga_101004g2) or (Naga_100185g8) or (Naga_100096g10) or (Naga_103354g1) or (Naga_100608g2) or (Naga_100060g24) or (Naga_100026g7) or (Naga_100007g26) or (Naga_100191g17) or (Naga_100113g1) or (Naga_100309g4) or (Naga_100010g38) or (Naga_100004g15) or (Naga_100001g25) or (Naga_100031g16) or (Naga_100221g2) or (Naga_100043g45) or (Naga_100199g8) or (Naga_100174g8) or (Naga_101335g3) or (Naga_101732g1) or (Naga_100002g145) or (Naga_101738g1) or (Naga_100257g9) or (Naga_100010g6) or (Naga_100057g15) or (Naga_100028g45) or (Naga_100103g13) or (Naga_100005g12) or (Naga_100014g16) or (Naga_100061g19) or (Naga_100031g16 and Naga_100290g7) or (Naga_100154g9) or (Naga_100002g77) or (Naga_101982g1) or (Naga_100040g13) or (Naga_100882g2) or (Naga_100024g53) or (Naga_100477g4) or (Naga_100033g27) or (Naga_100017g46) or (Naga_100001g66) or (Naga_100003g139) or (Naga_100013g25) or (Naga_100312g9) or (Naga_100002g41) or (Naga_100749g1) or (Naga_100058g22) or (Naga_100079g13 and Naga_100304g7) or (Naga_100021g55) or (Naga_100226g13) or (Naga_100004g94) or (Naga_100015g51) or (Naga_100030g20) or (Naga_100139g3) or (Naga_100016g17) or (Naga_100789g2) or (Naga_100157g2) or (Naga_100952g1) or (Naga_100303g10) or (Naga_101009g1) or (Naga_100078g9) or (Naga_100103g5) or (Naga_101481g1) or (Naga_100117g15) or (Naga_100075g1) or (Naga_101082g2)

329. 1,5-alpha-L-arabinan 1,5-alpha-L-arabinanohydrolase (3.2.1.99-RXN)
   an L-arabinan + H2O → an α(1,5)-L-arabinan  (cytosol)
   Genes: Naga_100232g7

330. alpha-L-arabinan arabinofuranohydrolase (3.2.1.55-RXN)
   an α(1,5)-L-arabinan + H2O → α-L-arabinofuranose + an α(1,5)-L-arabinan  (cytosol)
   Genes: (Naga_100172g11) or (Naga_100025g23)

331. Pyr5N (3.2.2.10-RXN)
   a pyrimidine ribonucleotide + H2O → D-ribose 5-phosphate + a pyrimidine base  (cytosol)
   Genes: Naga_100180g10

332. magnesium-dependent phosphatase 1 (RXN-14509)
   D-ribose 5-phosphate + H2O → aldehydo-D-ribose + phosphate  (cytosol)
   Genes: Naga_100182g9

333. RXN-14882
   aldehydo-D-ribose ⇌ D-ribofuranose  (cytosol)

334. RXN-14883
   aldehydo-D-ribose ⇌ D-ribopyranose  (cytosol)

335. ribose pyranase (RXN0-5305)
   β-D-ribofuranose ⇌ aldehydo-D-ribose  (cytosol)

336. 3-methyladenine DNA glycosylase II (3.2.2.21-RXN)
   an alkylated DNA + H2O → a DNA containing an apurinic/apyrimidinic site + an alkylated nucleobase  (cytosol)
   Genes: Naga_100059g22

337. formamidopyrimidine-dna glycosylase (3.2.2.23-RXN)
   a ring-opened 7-methylguanine in DNA + H2O → 2,6-diamino-4-hydroxy-5-(N-methyl)formamidopyrimidine + a 5'-phospho-[DNA] + a [DNA]-nucleotide-3'-phosphate + 4-oxo-2-pentenal + 2 H+  (cytosol)
   Genes: (Naga_100031g39) or (Naga_100391g3) or (Naga_100311g1) or (Naga_101006g3) or (Naga_100052g18)

338. cis-stilbene-oxide hydrolase (3.3.2.9-RXN)
   cis-stilbene oxide + H2O → (1R,2R)-1,2-diphenylethane-1,2-diol  (cytosol)
   Genes: Naga_100005g132

339. putative xaa-pro aminopeptidase p (3.4.11.1-RXN)
   a peptide with an N-terminal Xaa-L-proline + H2O → a proteinogenic amino acid + a peptide with an N-terminal L-proline + H+  (cytosol)
   Genes: (Naga_100007g90) or (Naga_100273g1) or (Naga_100056g8) or (Naga_100013g76) or (Naga_100065g23) or (Naga_101457g1) or (Naga_101059g1) or (Naga_100248g8)

340. ornithine aminotransferase (ORNITHINE--OXO-ACID-AMINOTRANSFERASE-RXN)
   L-ornithine + a 2-oxo carboxylate ⇌ a proteinogenic amino acid + L-glutamate-5-semialdehyde  (cytosol)
   Genes: (Naga_100419g4) or (Naga_100874g1)

341. methionine aminopeptidase (3.4.11.18-RXN)
   a peptide with an N-terminal L-methionine + H2O → L-methionine + a peptide  (cytosol)
   Genes: (Naga_100084g2) or (Naga_100119g4) or (Naga_100004g92) or (Naga_100013g54)

342. D-aminopeptidase (3.4.11.19-RXN)
   a peptide with an N-terminal D-amino acid + H2O → a peptide + a D-amino acid  (cytosol)
   Genes: Naga_100006g102

343. aminopeptidase n (3.4.11.2-RXN)
   a peptide with an N-terminal L-alanine + H2O → L-alanine + a peptide  (cytosol)
   Genes: (Naga_100070g24) or (Naga_100111g8) or (Naga_100013g11)

344. aspartyl aminopeptidase (3.4.11.21-RXN)
   a peptide with an N-terminal L-aspartate + H2O → L-aspartate + a peptide  (cytosol)
   Genes: (Naga_100236g6) or (Naga_100351g4)

345. Acetyl-CoA:L-aspartate N-acetyltransferase (ASPARTATE-N-ACETYLTRANSFERASE-RXN)
   L-aspartate + acetyl-CoA → N-acetyl-L-aspartate + CoA + H+  (cytosol)
   Genes: Naga_100059g31

346. putative xaa-pro aminopeptidase p (3.4.11.9-RXN)
   a peptide with an N-terminal Xaa-L-proline + H2O → a proteinogenic amino acid + a peptide with an N-terminal L-proline + H+  (cytosol)
   Genes: (Naga_100273g1) or (Naga_100056g8) or (Naga_100007g90) or (Naga_101457g1) or (Naga_100013g76)

347. PepE gene product (Salmonella typhimurium) (3.4.13.21-RXN)
   a dipetide with an N-terminal L-aspartate + H2O → L-aspartate + a proteinogenic amino acid  (cytosol)
   Genes: Naga_100324g4

348. DAP I (3.4.14.1-RXN)
   a dipeptidyl-peptidase I substrate + H2O → a dipeptide + a peptide + 2 H+  (cytosol)
   Genes: (Naga_100112g17) or (Naga_100134g16) or (Naga_100012g93) or (Naga_100025g65) or (Naga_100036g28) or (Naga_100124g15) or (Naga_100642g1)

349. tripeptidyl peptidase ii (3.4.14.10-RXN)
   a tripeptidyl-peptidase II substrate + H2O → a tripeptide + a peptide + 2 H+  (cytosol)
   Genes: (Naga_100004g45) or (Naga_100831g2) or (Naga_100004g44 and Naga_100004g45)

350. x-pro dipeptidyl-peptidase domain-containing protein (3.4.14.11-RXN)
   a Xaa-Pro dipeptidyl-peptidase substrate + H2O → a dipeptide with a C-terminal L-proline + a peptide  (cytosol)
   Genes: (Naga_100642g1) or (Naga_100024g51)

351. peptidase d (3.4.13.9-RXN)
   a dipeptide with a C-terminal L-proline + H2O → L-proline + a proteinogenic amino acid  (cytosol)
   Genes: (Naga_100025g65) or (Naga_100129g12)

352. dipeptidyl carboxypeptidase (3.4.14.2-RXN)
   a dipeptidyl-peptidase II substrate + H2O → a dipeptide + a peptide + 2 H+  (cytosol)
   Genes: (Naga_100112g17) or (Naga_100134g16) or (Naga_100012g93) or (Naga_100025g65) or (Naga_100036g28) or (Naga_100124g15) or (Naga_100642g1)

353. dipeptidyl carboxypeptidase (3.4.14.4-RXN)
   a dipeptidyl-peptidase III substrate + H2O → a peptide + a dipeptide + 2 H+  (cytosol)
   Genes: (Naga_100112g17) or (Naga_100134g16) or (Naga_100012g93) or (Naga_100025g65) or (Naga_100036g28) or (Naga_100124g15) or (Naga_100642g1)

354. DPP IV/CD26 (3.4.14.5-RXN)
   a dipeptidyl-peptidase IV substrate + H2O → a dipeptide + a peptide + 2 H+  (cytosol)
   Genes: (Naga_100075g11) or (Naga_100112g17) or (Naga_100134g16) or (Naga_100012g93) or (Naga_100025g65) or (Naga_100036g28) or (Naga_100124g15) or (Naga_100642g1)

355. TPP (3.4.14.9-RXN)
   a tripeptidyl-peptidase I substrate + H2O → a peptide + 2 H+ + a tripeptide  (cytosol)
   Genes: (Naga_100004g45) or (Naga_100004g44 and Naga_100004g45)

356. dipeptidyl carboxypeptidase (3.4.15.5-RXN)
   a peptidyl-dipeptidase Dcp substrate + H2O → a peptide + a dipeptide  (cytosol)
   Genes: Naga_100807g1

357. PCP (3.4.16.2-RXN)
   H2O + a lysosomal Pro-Xaa carboxypeptidase substrate → a peptide with a C-terminal L-proline + a proteinogenic amino acid  (cytosol)
   Genes: (Naga_100036g28) or (Naga_100018g32) or (Naga_100090g18)

358. cathepsin a (3.4.16.5-RXN)
   a carboxypeptidase C substrate + H2O → a peptide + a proteinogenic amino acid  (cytosol)
   Genes: (Naga_100179g4 and Naga_100179g6) or (Naga_100002g135 and Naga_100002g136 and Naga_100002g126 and Naga_100005g13) or (Naga_101625g1) or (Naga_100179g4) or (Naga_100002g136) or (Naga_100179g6) or (Naga_100005g13) or (Naga_100002g135) or (Naga_100002g126)

359. glutamate carboxypeptidase (3.4.17.11-RXN)
   H2O + folate → pteroate + D-or-L-glutamate  (cytosol)
   Genes: Naga_100038g30

360. CPM (3.4.17.12-RXN)
   H2O + a [peptide]-with a C-terminal L-arginine → a peptide + L-arginine  (cytosol)
   Genes: (Naga_100208g7) or (Naga_100008g60) or (Naga_100009g76) or (Naga_101625g1)

361. carboxypeptidase taq (3.4.17.19-RXN)
   a carboxypeptidase Taq substrate + H2O → a proteinogenic amino acid + a peptide  (cytosol)
   Genes: Naga_100859g1

362. Folatepolyglutamate(n) (3.4.17.21-RXN)
   a [protein] with C-terminal α-L-glutamate + H2O → a peptide + L-glutamate  (cytosol)
   Genes: (Naga_100080g26) or (Naga_100038g30) or (Naga_100032g47) or (Naga_100122g5 and Naga_100031g17) or (Naga_100036g4 and Naga_100028g6 and Naga_100002g3 and Naga_100014g31) or (Naga_102529g1)

363. cathepsin z (3.4.18.1-RXN)
   a cathepsin X substrate + H2O → a peptide + an L-amino acid  (cytosol)
   Genes: (Naga_100039g40) or (Naga_100005g77) or (Naga_100022g13) or (Naga_100005g81) or (Naga_100049g37) or (Naga_100270g8)

364. beta-aspartyl dipeptidase (3.4.19.5-RXN)
   a [peptide] with N-terminal β aspartate + H2O → L-aspartate + a peptide  (cytosol)
   Genes: Naga_100616g4

365. 3.4.21.92-RXN (3.4.21.4-RXN)
   a trypsin substrate + H2O → a peptide + a peptide  (cytosol)
   Genes: Naga_100669g2

366. actase (3.4.21.7-RXN)
   a fibrin + H2O → a peptide + a peptide  (cytosol)
   Genes: Naga_100129g3

367. signal peptidase complex catalytic subunit sec11c (3.4.21.89-RXN)
   a peptide with a leader sequence + H2O → a peptide + a leader sequence  (cytosol)
   Genes: (Naga_100086g8) or (Naga_100240g5) or (Naga_100222g1) or (Naga_100105g6) or (Naga_100052g10 and Naga_100052g9) or (Naga_100123g14) or (Naga_100559g1 and Naga_100012g94)

368. calcium-activated neutral protease II (3.4.22.53-RXN)
   a calpain-2 substrate + H2O → 2 a peptide + 2 H+  (cytosol)
   Genes: Naga_101712g1

369. Smt3-protein conjugate proteinase (3.4.22.68-RXN)
   H2O + a small ubiquitin-like modifier (SUMO) propeptide → a mature small ubiquitin-like modifier (SUMO) peptide  (cytosol)
   Genes: (Naga_100186g5) or (Naga_100026g28) or (Naga_100121g11 and Naga_100121g12) or (Naga_100031g30) or (Naga_100387g5) or (Naga_100004g90) or (Naga_100049g15 and Naga_100049g14) or (Naga_100015g80)

370. aminoprocollagen peptidase (3.4.24.14-RXN)
   H2O + a procollagen → a procollagen without the N-terminal domain + an N-terminal domain of procollagen  (cytosol)
   Genes: Naga_100010g61

371. N-acetylmuramic acid L-alanine amidase (3.4.24.32-RXN)
   a lipid II + H2O → ditrans,octacis-undecaprenyldiphospho-N-acetyl-(N-acetylglucosaminyl)muramate + a peptidoglycan pentapeptide  (cytosol)
   Genes: Naga_100850g2

372. insulin-degrading enzyme (3.4.24.56-RXN)
   an insulysin substrate + H2O → 2 a peptide + 2 H+  (cytosol)
   Genes: (Naga_102945g1) or (Naga_100277g7) or (Naga_100048g10) or (Naga_101325g1) or (Naga_102121g1 and Naga_101325g1 and Naga_100277g7) or (Naga_100179g9) or (Naga_102121g1) or (Naga_101100g2) or (Naga_102121g1 and Naga_101325g1)

373. putative mitochondrial-processing peptidase subunit beta (3.4.24.64-RXN)
   a mitochondrial preprotein including a mitochondrial targeting sequence + H2O → an MPP-processed mitochondrial protein + a peptide  (cytosol)
   Genes: (Naga_100026g8) or (Naga_100268g2) or (Naga_100054g10) or (Naga_100003g161) or (Naga_100011g96 and Naga_100066g1)

374. mitochondrial intermediate peptidase (3.4.24.59-RXN)
   an MPP-processed mitochondrial protein + H2O → an octapeptide + a fully-processed mitochondrial protein  (cytosol)
   Genes: (Naga_100005g90) or (Naga_100220g5)

375. endothelin-converting enzyme 2 (3.4.24.71-RXN)
   H2O + big endothelin → endothelin 1 + a peptide  (cytosol)
   Genes: (Naga_100055g19) or (Naga_100022g49)

376. peptide deformylase (3.5.1.27-RXN)
   H2O + an N-formyl-L-methionylaminoacyl-tRNA → a L-methionylaminoacyl-tRNA + formate  (cytosol)
   Genes: Naga_100009g109

377. ribonucleoside triphosphate reductase (RIBONUCLEOSIDE-TRIP-REDUCT-RXN)
   a ribonucleoside triphosphate + H+ + formate → a 2'-deoxyribonucleoside 5'-triphosphate + CO2 + H2O  (cytosol)
   Genes: Naga_100060g30

378. peptide-n4-(n-acetyl-beta- glucosaminyl)asparagine amidase a (3.5.1.52-RXN)
   a [protein]-N4-(N-acetyl-β-D-glucosaminyl)-L-asparagine + H2O → N-acetyl-β-glucosaminylamine + a [protein]-L-aspartate + H+  (cytosol)
   Genes: (Naga_100332g2) or (Naga_100044g29) or (Naga_100044g19) or (Naga_100004g111) or (Naga_100044g29 and Naga_100332g2) or (Naga_100545g5 and Naga_100447g1) or (Naga_100024g58)

379. peptide deformylase (3.5.1.88-RXN)
   a [protein] N-terminal-formyl-L-methionine + H2O → an N-terminal L-methionyl-[protein] + formate  (cytosol)
   Genes: Naga_100009g109

380. 3.5.5.1-RXN
   a nitrile + 2 H2O → a carboxylate + ammonium  (cytosol)
   Genes: (Naga_100941g2) or (Naga_100008g12)

381. P1,P4-Bis(5'-nucleosyl)-tetraphosphate nucleotidohydrolase (3.6.1.17-RXN)
   P1,P4-bis(5'-guanosyl) tetraphosphate + H2O → GTP + GMP + 2 H+  (cytosol)
   Genes: (Naga_100019g75) or (Naga_100232g8)

382. DIPP (3.6.1.52-RXN)
   H2O + a pyrophosphate-containing inositol phosphate → phosphate + a myo-inositol-polyphosphate  (cytosol)
   Genes: (Naga_100010g37) or (Naga_100544g3 and Naga_101047g1) or (Naga_100544g3)

383. ATP phosphohydrolase (phospholipid-flipping) (3.6.3.1-RXN)
   a phospholipid [extracellular] + ATP [cytosol] + H2O [cytosol] → a phospholipid [cytosol] + ADP [cytosol] + phosphate [cytosol] + H+ [cytosol]
   Genes: (Naga_100001g187) or (Naga_101916g1) or (Naga_100023g23) or (Naga_100002g84 and Naga_100002g81) or (Naga_100004g40) or (Naga_100006g104) or (Naga_100211g3) or (Naga_100062g8) or (Naga_101918g1) or (Naga_101182g1) or (Naga_100002g84 and Naga_100002g81 and Naga_100006g104 and Naga_100023g23) or (Naga_100032g40)

384. PDAT (2.3.1.158-RXN)
   a 1,2-diacyl-sn-glycerol + a phospholipid → a lysophospholipid + a triacyl-sn-glycerol  (cytosol)
   Genes: Naga_100065g17

385. Acyl transferase/acyl hydrolase/lysophospholipase (RXN-21069)
   a lysophospholipid + H2O → a carboxylate + a glycerophosphodiester + H+  (cytosol)
   Genes: (Naga_100065g28) or (Naga_100007g103) or (Naga_100007g56) or (Naga_100017g37) or (Naga_100436g1) or (Naga_100055g28) or (Naga_100439g1) or (Naga_100040g9) or (Naga_100343g4) or (Naga_100012g87) or (Naga_100156g4) or (Naga_100017g25)

386. Potassium ABC transporter (3.6.3.10-RXN)
   H2O [cytosol] + K+ [extracellular] + ATP [cytosol] + H+ [cytosol] → ADP [cytosol] + phosphate [cytosol] + H+ [cytosol] + K+ [cytosol]
   Genes: (Naga_100027g5) or (Naga_100003g103) or (Naga_100362g4)

387. Dipeptide transport via ABC system (ala-asp) (3.6.3.23-RXN)
   an oligopeptide [extracellular] + H2O [cytosol] + ATP [cytosol] → an oligopeptide [cytosol] + phosphate [cytosol] + ADP [cytosol] + H+ [cytosol]
   Genes: Naga_100082g18

388. oligopeptidase b (3.4.21.83-RXN)
   H2O + an oligopeptide → 2 a peptide  (cytosol)
   Genes: (Naga_100124g15) or (Naga_100004g77)

389. oligopeptidase a (3.4.24.70-RXN)
   H2O + an oligopeptide → 2 a peptide  (cytosol)
   Genes: Naga_100807g1

390. cadmium transport out via ABC system (3.6.3.3-RXN)
   Cd2+ [cytosol] + ATP [cytosol] + H2O [cytosol] → Cd2+ [extracellular] + ADP [cytosol] + phosphate [cytosol] + H+ [cytosol]
   Genes: (Naga_100415g5 and Naga_102976g1 and Naga_102999g1) or (Naga_100265g4)

391. Manganese-ABC transport (3.6.3.35-RXN)
   ATP [cytosol] + H2O [cytosol] + Mn2+ [extracellular] → ADP [cytosol] + phosphate [cytosol] + H+ [cytosol] + Mn2+ [cytosol]
   Genes: Naga_100062g18

392. ATP phosphohydrolase (guanine-importing) (3.6.3.37-RXN)
   ATP [cytosol] + guanine [cytosol] + H2O [cytosol] → ADP [cytosol] + guanine [extracellular] + phosphate [cytosol] + H+ [cytosol]
   Genes: (Naga_100157g12 and Naga_100036g16 and Naga_100051g26 and Naga_100004g113) or (Naga_100285g3 and Naga_100001g48 and Naga_100079g18 and Naga_100055g35) or (Naga_100291g1 and Naga_100026g54 and Naga_100004g113 and Naga_100157g12 and Naga_100079g18 and Naga_100285g3 and Naga_100036g16 and Naga_100051g26 and Naga_100055g35 and Naga_100001g48 and Naga_100012g90 and Naga_100149g4) or (Naga_100086g22) or (Naga_100051g26) or (Naga_100285g3) or (Naga_100004g113) or (Naga_100036g16) or (Naga_100079g18) or (Naga_101921g1) or (Naga_100001g48) or (Naga_100157g12) or (Naga_100171g13) or (Naga_100046g17) or (Naga_100087g10) or (Naga_101647g1)

393. ATP phosphohydrolase (peptide-exporting) (3.6.3.43-RXN)
   an antigen peptide [cytosol] + H2O [cytosol] + ATP [cytosol] → an antigen peptide [extracellular] + phosphate [cytosol] + ADP [cytosol] + H+ [cytosol]
   Genes: (Naga_100082g18) or (Naga_100088g11)

394. Puromycin efflux  via ABC system (3.6.3.44-RXN)
   ATP [cytosol] + a xenobiotic [cytosol] + H2O [cytosol] → ADP [cytosol] + phosphate [cytosol] + a xenobiotic [extracellular]
   Genes: (Naga_100870g2) or (Naga_100263g3) or (Naga_100008g42) or (Naga_102253g1)

395. vacuolar h+-atpase a subunit (3.6.3.6-RXN)
   H+ [cytosol] + ATP [cytosol] + H2O [cytosol] → 2 H+ [extracellular] + ADP [cytosol] + phosphate [cytosol]
   Genes: (Naga_100031g1) or (Naga_100111g2 and Naga_100151g5 and Naga_100151g7) or (Naga_100002g55) or (Naga_101667g1 and Naga_100353g1) or (atpI [Naga_1Chloroplast40]) or (Naga_100113g20) or (Naga_100003g103)

396. ATP phosphohydrolase (Na+/K+-exchanging) (3.6.3.9-RXN)
   2 K+ [extracellular] + 3 Na+ [cytosol] + H2O [cytosol] + ATP [cytosol] → phosphate [cytosol] + ADP [cytosol] + H+ [cytosol] + 2 K+ [cytosol] + 3 Na+ [extracellular]
   Genes: Naga_100027g5

397. ATP phosphohydrolase (protein-secreting) (3.6.4.3-RXN)
   a microtubule + ATP + H2O → an α/β tubulin heterodimer + ADP + phosphate + H+  (cytosol)
   Genes: (Naga_100231g11) or (Naga_100011g72) or (Naga_100004g91) or (Naga_100084g8)

398. had family hydrolase (3.8.1.11-RXN)
   an (S)-2-halocarboxylate + H2O → an (S)-2-hydroxycarboxylate + a halide anion + H+  (cytosol)
   Genes: Naga_100017g58

399. (S)-2-hydroxy-acid oxidase (S-2-HYDROXY-ACID-OXIDASE-RXN)
   dioxygen + an (S)-2-hydroxycarboxylate → hydrogen peroxide + a 2-oxo carboxylate  (cytosol)
   Genes: (Naga_100003g174) or (Naga_100082g16) or (Naga_100519g3) or (Naga_100011g73) or (Naga_100003g174 and Naga_100519g3)

400. 2-oxo-acid carboxy-lyase (PYRUVATE-DECARBOXYLASE-RXN)
   H+ + a 2-oxo carboxylate → an aldehyde + CO2  (cytosol)
   Genes: Naga_100009g44

401. RXN-13927
   a (2S)-2-hydroxycarboxylate + NAD+ ⇌ a 2-oxo carboxylate + NADH + H+  (cytosol)
   Genes: Naga_100256g6

402. 4-Nitrophenyl phosphate phosphohydrolase (4-NITROPHENYLPHOSPHATASE-RXN)
   4-nitrophenyl phosphate + H2O → 4-nitrophenol + phosphate + H+  (cytosol)
   Genes: Naga_100006g87

403. D-dopachrome carboxy-lyase (4.1.1.84-RXN)
   D-dopachrome + H+ → 5,6-dihydroxyindole + CO2  (cytosol)
   Genes: (Naga_100122g2) or (Naga_100047g21)

404. 1-aminocyclopropane-1-carboxylate deaminase (4.1.99.4-RXN)
   1-aminocyclopropane-1-carboxylate + H2O → ammonium + 2-oxobutanoate  (cytosol)
   Genes: Naga_100075g23

405. 5 -nucleotidase domain-containing (5-NUCLEOTID-RXN)
   H2O + a ribonucleoside 5'-monophosphate → a ribonucleoside + phosphate  (cytosol)
   Genes: (Naga_100431g2) or (Naga_100142g3)

406. disulfide isomerase (5.3.4.1-RXN)
   a protein with incorrect disulfide bonds → a protein with correct disulfide bonds  (cytosol)
   Genes: (Naga_100674g4) or (Naga_100022g4) or (Naga_100020g27) or (Naga_100171g6) or (Naga_100052g13) or (Naga_100010g68) or (Naga_100005g95) or (Naga_100026g6) or (Naga_100013g66) or (Naga_100006g57) or (Naga_100671g2) or (Naga_100012g63) or (Naga_100041g44 and Naga_100051g23) or (Naga_101428g1) or (Naga_100351g2) or (Naga_100193g2) or (Naga_100025g39) or (Naga_100440g4)

407. dna gyrase subunit b (5.99.1.3-RXN)
   a double stranded DNA + ATP → a negatively supercoiled DNA + ADP + phosphate  (cytosol)
   Genes: (Naga_100059g30) or (Naga_100005g11) or (Naga_100171g16) or (Naga_100002g59) or (Naga_100077g2) or (Naga_100077g1) or (Naga_100172g6) or (Naga_100079g1 and Naga_100444g1) or (Naga_100062g27) or (Naga_100020g46) or (Naga_100077g2 and Naga_100077g1) or (Naga_100079g1) or (Naga_101139g1) or (Naga_100588g1) or (Naga_102217g1) or (Naga_100025g52)

408. dna topoisomerase (5.99.1.2-RXN)
   a negatively supercoiled DNA → a relaxed DNA  (cytosol)
   Genes: (Naga_100059g30) or (Naga_100049g5) or (Naga_100079g1 and Naga_100444g1) or (Naga_100079g1) or (Naga_100077g1) or (Naga_101139g1) or (Naga_100025g52) or (Naga_100077g2 and Naga_100077g1) or (Naga_100005g11) or (Naga_100172g6) or (Naga_100171g16) or (Naga_100002g59) or (Naga_100062g27) or (Naga_100077g2) or (Naga_100005g117) or (Naga_101378g1) or (Naga_100030g45)

409. tubulin tyrosine ligase (6.3.2.25-RXN)
   ATP + detyrosinated α-tubulin + L-tyrosine → tyrosinated α-tubulin + ADP + phosphate + H+  (cytosol)
   Genes: (Naga_100105g4) or (Naga_100028g8) or (Naga_100013g58)